EMBL GEMs Moraxella caviae CCUG 355, a genome-scale metabolic model of Moraxella caviae CCUG 355: subsystems with one or two reactions
The model file names no subsystems; reactions are grouped by the subsystem or pathway that their identifiers have in BiGG, VMH, KEGG or MetaCyc, so a group may be only a fragment of its pathway.

Aromatic Acid Breakdown
1. HPA permease
   H+ [periplasm] + 3 Hydroxyphenylacetic acid [periplasm] => H+ [cytosol] + 3 Hydroxyphenylacetic acid [cytosol]
   Genes: WP_078276646.1
2. HPA monooxygenase, EC 1.14.14.9
   H+ + NADH + O2 + 3 Hydroxyphenylacetic acid => H2O + NAD+ + 3-4-Dihydroxyphenylacetate  (cytosol)

Urea cycle and metabolism of amino groups
1. 4-Aminobutyraldehyde:NAD+ oxidoreductase, EC 1.2.1.3
   4-Aminobutanal + H2O + NADP+ => 4-Aminobutanoate + 2 H+ + NADPH  (cytosol)
   Genes: WP_078276737.1

Aminosugars metabolism
1. Phosphoacetylglucosamine mutase, EC 5.4.2.3
   N-Acetyl-D-glucosamine 6-phosphate <=> N-Acetyl-D-glucosamine 1-phosphate  (cytosol)

Nucleotide Metabolism
1. Adenylate kinase (Inorganic triphosphate), EC 2.7.4.3
   AMP + Inorganic triphosphate <=> ADP + Diphosphate  (cytosol)

Coenzymes and prosthetic groups
1. 4 amino 5 hydroxymethyl 2 methylpyrimidine synthetase
   5-amino-1-(5-phospho-D-ribosyl)imidazole + H2O => 4-Amino-5-hydroxymethyl-2-methylpyrimidine + Glycolaldehyde + 0.5 O2 + Phosphate  (cytosol)

IMP Biosynthesis
1. Phosphoribosylaminoimidazole carboxylase, EC 4.1.1.21
   5-amino-1-(5-phospho-D-ribosyl)imidazole + CO2 <=> 5-amino-1-(5-phospho-D-ribosyl)imidazole-4-carboxylate + H+  (cytosol)
   Genes: WP_078275762.1 and WP_078275763.1

TCA cycle
1. Pyruvate dehydrogenase (dihydrolipoamide dehydrogenase) reversible, EC 1.8.1.4
   NAD+ + Dihydrolipoamide => H+ + NADH + Lipoamide  (cytosol)
   Genes: WP_078276775.1
2. Oxoglutarate dehydrogenase (lipoamide), EC 1.2.4.2
   2-Oxoglutarate + H+ + Lipoamide <=> CO2 + S Succinyldihydrolipoamide  (cytosol)
   Genes: WP_078276777.1

Redox Metabolism
1. Aldehyde dehydrogenase  formaldehyde  NAD, EC 1.2.1.46
   Formaldehyde + H2O + NAD+ => Formate + 2 H+ + NADH  (cytosol)
   Genes: WP_078276702.1

Sulfur metabolism
1. Aminoacetaldehyde oxidation
   Aminoacetaldehyde + H2O + NAD+ => Glycine + 2 H+ + NADH  (cytosol)
   Genes: WP_078276737.1
2. Thiosulfate Reductase, EC 2.8.1.3
   2 Reduced glutathione + Thiosulfate <=> Oxidized glutathione + Hydrogen sulfide + Sulfite  (cytosol)

beta-Alanine metabolism
1. B alanine pyruvate aminotransferase, EC 2.6.1.18
   Beta-Alanine + Pyruvate <=> L-Alanine + Malonate semialdehyde  (cytosol)

Amino acids and related molecules
1. Arginase, EC 3.5.3.1
   L-Arginine + H2O => Urea + L Ornithine  (cytosol)
   Genes: WP_078276502.1
2. Ornithine transaminase, EC 2.6.1.13
   2-Oxoglutarate + L Ornithine => L-Glutamate + L-Glutamate 5-semialdehyde  (cytosol)
   Genes: WP_078276501.1

Glycine, serine and threonine metabolism
1. Betaine-aldehyde dehydrogenase, EC 1.2.1.8
   Betaine aldehyde + H2O + NAD+ => Glycine betaine + 2 H+ + NADH  (cytosol)
   Genes: WP_078276702.1 or WP_078277276.1
2. SER AL, EC 4.3.1.19
   L-Serine => H+ + Pyruvate + Ammonia  (cytosol)
   Genes: WP_078275606.1

Alternate Carbon and Nitrogen source, Amines and Polyamines Metabolism
1. Betaine-aldehyde dehydrogenase, EC 1.2.1.8
   Betaine aldehyde + H2O + NADP+ => Glycine betaine + 2 H+ + NADPH  (cytosol)
   Genes: WP_078276702.1 or WP_078277276.1
2. CHOLINE-SULFATASE-RXN, EC 3.1.6.6
   H2O + Choline sulfate => Choline + H+ + Sulfate  (cytosol)

Aromatic Compound degradation
1. Benzoylsuccinyl-CoA thiolase
   CoA + 4 H+ + O-Succinylbenzoyl-CoA <=> Succinyl-CoA + Benzoyl-CoA  (cytosol)
2. Succinyl:benzoate CoA transferase
   4 H+ + Succinyl-CoA + Benzoate <=> Succinate + Benzoyl-CoA  (cytosol)

Aromatic Compounds Degradation, Toluene Pathway
1. Catechol 2 3 dioxygenase, EC 1.13.11.2
   O2 + Catechol => 2-Hydroxymuconate semialdehyde  (cytosol)
   Genes: WP_078276649.1
2. 2 hydroxymuconic semi aldehyde, EC 3.7.1.9
   H2O + 2-Hydroxymuconate semialdehyde => Formate + 2 H+ + 2-Oxopent-4-enoate  (cytosol)

Other Amino Acid Metabolism
1. Choline dehydrogenase, EC 1.1.1.1
   Choline + NAD+ => Betaine aldehyde + H+ + NADH  (cytosol)

Transport, ABC system
1. Choline sulfate ABC transporter
   ATP [cytosol] + H2O [cytosol] + Choline sulfate [periplasm] => ADP [cytosol] + H+ [cytosol] + Phosphate [cytosol] + Choline sulfate [cytosol]

Purine metabolism
1. Deoxyadenosine kinase, EC 2.7.1.76
   ATP + Deoxyadenosine => ADP + DAMP + H+  (cytosol)
2. Deoxyguanosine kinase, EC 2.7.1.113, 2.7.1.145, 2.7.1.74
   ATP + Deoxyguanosine => ADP + DGMP + H+  (cytosol)

Pyrimidine metabolism
1. DCTP deaminase, EC 3.5.4.13
   CTP + H+ + H2O => Ammonium + UTP  (cytosol)
   Genes: WP_078275712.1
2. Nucleoside-triphosphatase (UTP), EC 3.6.1.5
   H2O + UTP => H+ + Phosphate + UDP  (cytosol)
   Genes: WP_078277669.1

Fatty Acid Metabolism
1. Palmitoyl CoA desaturase  n C160CoA   n C161CoA, EC 1.14.19.1
   H+ + NADPH + O2 + Palmitoyl-CoA (n-C16:0CoA) => 2 H2O + Hexadecenoyl-CoA (n-C16:1CoA) + NADP+  (cytosol)
   Genes: WP_078277193.1
2. Stearoyl CoA desaturase  n C180CoA   n C181CoA, EC 1.14.19.1
   H+ + NADPH + O2 + Stearoyl-CoA (n-C18:0CoA) => 2 H2O + NADP+ + Octadecenoyl-CoA (n-C18:1CoA)  (cytosol)
   Genes: WP_078277193.1

Riboflavin metabolism
1. GTP cyclohydrolase II
   GTP + 3 H2O => Formate + 2 H+ + Diphosphate + 2 5 Diamino 6 hydroxy 4 5 phosphoribosylamino pyrimidine  (cytosol)
   Genes: WP_078277134.1 or WP_078277495.1
2. Diaminohydroxyphosphoribosylaminopyrimidine deaminase
   H+ + H2O + 2 5 Diamino 6 hydroxy 4 5 phosphoribosylamino pyrimidine => 5-Amino-6-(5'-phosphoribosylamino)uracil + Ammonium  (cytosol)

Fatty Acid Degradation
1. Fatty acid  CoA ligase  tetradecanoate
   ATP + CoA + Tetradecanoate (n-C14:0) => AMP + Diphosphate + Tetradecanoyl-CoA (n-C14:0CoA)  (cytosol)
   Genes: WP_078275888.1

Phosphate and sulfur
1. FMN dependent monooxygenase  taurine
   O2 + Taurine + Flavin mononucleotide reduced => FMN + H+ + H2O + Sulfite + Aminoacetaldehyde  (cytosol)

Membrane bioenergetics
1. FMN reductase  NADPH dependent
   FMN + H+ + NADPH => NADP+ + Flavin mononucleotide reduced  (cytosol)
   Genes: WP_078275773.1

Galactose metabolism
1. Beta-glucuronidase (tryptophanyl)
   H2O + Tryptophanyl-beta-D-glucuronide => D-Glucuronate + H+ + L-Tryptophan  (cytosol)
2. Glucuronosyltransferase (tryptophanyl)
   L-Tryptophan + UDP-D-glucuronate <=> UDP + Tryptophanyl-beta-D-glucuronide  (cytosol)

Glyoxylate and dicarboxylate metabolism
1. Glyoxylate oxidase
   Glyoxylate + H2O + NAD+ => 2 H+ + NADH + Oxalate  (cytosol)
   Genes: WP_078276702.1 or WP_078276737.1

Glycerolipid metabolism
1. D-Glyceraldehyde dehydrogenase, EC 1.2.1.3
   D-Glyceraldehyde + H2O + NAD+ => (R)-Glycerate + 2 H+ + NADH  (cytosol)
   Genes: WP_078276702.1 or WP_078276737.1

Glyoxylate Metabolism
1. Glycerate kinase, EC 2.7.1.31
   ATP + (R)-Glycerate => 3-Phospho-D-glycerate + ADP + H+  (cytosol)

Butanoate metabolism
1. HCO3 equilibration reaction, EC 4.2.1.1
   CO2 + H2O <=> H+ + Bicarbonate  (cytosol)
   Genes: WP_078276197.1 or WP_078276741.1 (can also be spontaneous)

Tyrosine metabolism
1. 2-hydroxyhepta-2,4-diene-1,7-dioate isomerase
   2-Hydroxyhepta-2-4-dienedioate <=> 2-Oxohept-3-ene-1,7-dioate  (cytosol)
   Genes: WP_078275843.1

Terpenoid backbone biosynthesis
1. Hydroxymethylglutaryl-CoA lyase, EC 4.1.3.4
   Hydroxymethylglutaryl CoA => Acetoacetate + Acetyl-CoA  (cytosol)
   Genes: WP_078275883.1

Fructose and mannose metabolism
1. Mannose 1 phosphate guanylyltransferase, EC 2.7.7.13
   GTP + H+ + D-Mannose 1-phosphate => GDP-D-mannose + Diphosphate  (cytosol)
   Genes: WP_078276198.1
2. D sorbitol dehydrogenase  D fructose producing, EC 1.1.1.15
   NAD+ + D-Sorbitol => D-Fructose + H+ + NADH  (cytosol)
   Genes: WP_078276989.1

Polyprenyl Metabolism
1. 2C-methyl-D-erythritol 2,4 cyclodiphosphate dehydratase
   2-C-methyl-D-erythritol 2,4-cyclodiphosphate + H+ => 1-hydroxy-2-methyl-2-(E)-butenyl 4-diphosphate + H2O  (cytosol)
   Genes: WP_078276128.1

Inositol phosphate metabolism
1. Myo Inositol 1 phosphate synthase, EC 5.5.1.4
   D-Glucose 6-phosphate => 1D-myo-Inositol 1-phosphate  (cytosol)

1 2 Propanediol Catabolism
1. Methylmalonate-semialdehyde dehydrogenase (propanol), EC 1.2.1.87
   CoA + NAD+ + Propanal <=> H+ + NADH + Propanoyl-CoA  (cytosol)

Inositol Metabolism
1. Methylmalonate-semialdehyde dehydrogenase (malonic semialdehyde), EC 1.2.1.27
   CoA + Malonate semialdehyde + NAD+ => Acetyl-CoA + CO2 + NADH  (cytosol)
   Genes: WP_078277271.1

Oxidoreduction of electron transfer metabolites
1. NADH dehydrogenase (ubiquinone-8 & 3.5 protons), EC 1.6.5.3
   4.5 H+ [cytosol] + NADH [cytosol] + Ubiquinone-8 [cytosol] => NAD+ [cytosol] + Ubiquinol-8 [cytosol] + 3.5 H+ [extracellular space]
   Genes: WP_078277006.1 and WP_078277007.1 and WP_078277008.1 and WP_078277009.1 and WP_078277010.1 and WP_078277011.1 and WP_078277012.1 and WP_078277013.1 and WP_078277014.1 and WP_078277016.1 and WP_078277018.1 and WP_078277019.1 and WP_078277032.1
2. Succinyl-coA reductase (NADPH), EC 1.2.1.76
   H+ + NADPH + Succinyl-CoA <=> CoA + NADP+ + Succinic semialdehyde  (cytosol)
   Genes: WP_078276253.1

NAD Metabolism
1. Nicotinate-mononucleotide adenylyltransferase, EC 6.3.5.1
   ATP + Deamino-NAD+ + L-Glutamine + H2O => AMP + L-Glutamate + H+ + NAD+ + Diphosphate  (cytosol)
   Genes: WP_078275525.1
2. Nicotinamide ribonucleotide phosphohydrolase, EC 3.1.3.5
   H2O + NMN => Phosphate + N Ribosylnicotinamide C11H15N2O5  (cytosol)

Other
1. Ammomnium proton dissociation
   H+ + Ammonia <=> Ammonium  (cytosol)
   Genes: none (spontaneous)

Biomass and maintenance functions
1. Nucleoside-triphosphatase (ATP), EC 3.6.4.9
   ATP + H2O => ADP + H+ + Phosphate  (cytosol)
   Genes: WP_078275592.1 or WP_078276808.1 or WP_078277592.1
2. ATP maintenance requirement, EC 3.6.1.15, 3.6.1.3, 3.6.1.5
   ATP + H2O => ADP + H+ + Phosphate  (cytosol)
   Genes: none (spontaneous)

Central Metabolism
1. 3-oxoacid CoA-transferase (Succinyl-CoA: acetoacetate), EC 2.8.3.5
   Acetoacetate + Succinyl-CoA => Acetoacetyl-CoA + Succinate  (cytosol)
   Genes: WP_078276654.1 or (WP_078276653.1 and WP_078276654.1)

Folate biosynthesis
1. PABB, EC 2.6.1.85
   Chorismate + Ammonium => 4-amino-4-deoxychorismate + H2O  (cytosol)
   Genes: WP_078275485.1

Gluconeogenesis
1. Pyruvate dehydrogenase (lipoamide), EC 1.2.4.1
   H+ + Pyruvate + Lipoamide => CO2 + S-Acetyldihydrolipoamide  (cytosol)
   Genes: WP_078276451.1
2. Pyruvate dehydrogenase (dihydrolipoamide) reversible, EC 2.3.1.12
   CoA + S-Acetyldihydrolipoamide <=> Acetyl-CoA + Dihydrolipoamide  (cytosol)

Respiration
1. Polyphosphate kinase
   ATP + Diphosphate => ADP + Inorganic triphosphate  (cytosol)
   Genes: WP_078276114.1 or WP_078277437.1
2. Polyphosphate kinase
   ATP + Phosphate => ADP + Diphosphate  (cytosol)
   Genes: WP_078277437.1

Vitamin B6 metabolism
1. Pyridoxine oxidase, EC 1.4.3.5
   O2 + Pyridoxine => Hydrogen peroxide + Pyridoxal  (cytosol)
   Genes: WP_078275951.1

Pyridoxine Metabolism
1. Pyridoxal oxidase, EC 1.4.3.5
   2 Hydrogen peroxide + Pyridoxamine => 2 H2O + Ammonium + 0.5 O2 + Pyridoxal  (cytosol)
   Genes: WP_078275951.1

Nucleotides
1. Sulfate adenylyltransferase, EC 2.7.7.4
   ATP + H+ + Sulfate => Adenosine 5'-phosphosulfate + Diphosphate  (cytosol)
   Genes: WP_078277431.1

Secondary transporters
1. D sorbitol transport in via proton symport
   H+ [extracellular space] + D-Sorbitol [extracellular space] => H+ [cytosol] + D-Sorbitol [cytosol]

Alanine, aspartate and glutamate metabolism
1. Serine-pyruvate aminotransferase, EC 2.6.1.51
   Pyruvate + L-Serine <=> L-Alanine + Hydroxypyruvate  (cytosol)
   Genes: WP_078276279.1

Cofactor and Prosthetic Group Metabolism
1. Hydrogen peroxide reductase (thioredoxin), EC 1.11.1.16
   Hydrogen peroxide + Reduced thioredoxin => 2 H2O + Oxidized thioredoxin  (cytosol)
   Genes: WP_078276659.1 and WP_078277036.1

Tryptophan metabolism
1. Tryptophan transaminase, EC 2.6.1.27
   2-Oxoglutarate + L-Tryptophan <=> L-Glutamate + Indolepyruvate  (cytosol)
   Genes: WP_078275547.1

Aromatic Compounds Degradation, B Ketoadipate pathway
1. Vanillateoxygen oxidoreductase  demethylating, EC 1.14.13.82
   H+ + NADH + O2 + Vanillate => Formaldehyde + H2O + NAD+ + 3,4-Dihydroxybenzoate  (cytosol)